Transport, extracellular in Desulfotomaculum aeronauticum DSM 10349
Subsystem of EMBL GEMs Desulfotomaculum aeronauticum DSM 10349, a genome-scale metabolic model of Desulfotomaculum aeronauticum DSM 10349. It holds 33 reactions and 33 genes.
The model file names no subsystems; reactions are grouped by the subsystem or pathway that their identifiers have in BiGG, VMH, KEGG or MetaCyc, so a group may be only a fragment of its pathway.

- 4-Aminobutanoate [extracellular space] + H+ [extracellular space] <=> 4-Aminobutanoate [cytosol] + H+ [cytosol]. 4 aminobutyrate reversible transport in via proton symport, encoded by WP_072914563.1.
- Acetaldehyde [extracellular space] <=> Acetaldehyde [cytosol]. Acetaldehyde reversible transport, spontaneous (no gene).
- L-Alanine [extracellular space] + H+ [extracellular space] <=> L-Alanine [cytosol] + H+ [cytosol]. L alanine reversible transport via proton symport, encoded by WP_072912713.1.
- L-Alanine [extracellular space] + Sodium [extracellular space] => L-Alanine [cytosol] + Sodium [cytosol]. Alanine-Sodium symporter, encoded by WP_072910629.1 or WP_072912713.1.
- D Arabinose [extracellular space] <=> D Arabinose [cytosol]. D arabinose reversible transport, no gene assigned.
- L-Arginine [extracellular space] + H+ [extracellular space] => L-Arginine [cytosol] + H+ [cytosol]. L arganine reversible transport via proton symport, encoded by WP_072911638.1 or WP_072914609.1.
- Benzoate [extracellular space] <=> Benzoate [cytosol]. Benzoate transport (diffusion), spontaneous (no gene).
- 1,5-Diaminopentane [cytosol] + H+ [extracellular space] + L-Lysine [extracellular space] => H+ [cytosol] + L-Lysine [cytosol] + 1,5-Diaminopentane [extracellular space]. Lysine/Cadaverine antiporter, no gene assigned.
- Choline [extracellular space] + H+ [extracellular space] <=> Choline [cytosol] + H+ [cytosol]. Choline transport via proton symport, no gene assigned.
- Citrate [extracellular space] + H+ [extracellular space] => Citrate [cytosol] + H+ [cytosol]. Citrate reversible transport via symport, encoded by WP_072915201.1.
- CO2 [extracellular space] <=> CO2 [cytosol]. CO2 transporter via diffusion, spontaneous (no gene).
- H+ [extracellular space] + D-Lactate [extracellular space] <=> H+ [cytosol] + D-Lactate [cytosol]. D lactate transport via proton symport, encoded by WP_072911076.1 or WP_072912212.1.
- ATP [cytosol] + H2O [cytosol] + Deoxyribose [extracellular space] => ADP [cytosol] + H+ [cytosol] + Phosphate [cytosol] + Deoxyribose [cytosol]. Deoxyribose transport via ABC system, encoded by WP_072917423.1 and WP_072917424.1 and WP_072917429.1 and WP_084082510.1.
- D-Glyceraldehyde [extracellular space] <=> D-Glyceraldehyde [cytosol]. Glyceraldehyde facilitated diffusion, encoded by WP_072916526.1.
- Glycolate [extracellular space] + H+ [extracellular space] <=> Glycolate [cytosol] + H+ [cytosol]. Glycolate transport via proton symport, reversible, encoded by WP_072911076.1 or WP_072912212.1.
- Glycerol [cytosol] <=> Glycerol [extracellular space]. Glycerol transport via channel, encoded by WP_072916526.1.
- Glycine [extracellular space] + H+ [extracellular space] <=> Glycine [cytosol] + H+ [cytosol]. Glycine reversible transport via proton symport, encoded by WP_072912713.1.
- Guanine [extracellular space] + H+ [extracellular space] => Guanine [cytosol] + H+ [cytosol]. Guanine reversible transport via proton symport, encoded by WP_072912295.1.
- H2O [extracellular space] <=> H2O [cytosol]. H2O transport via diffusion, spontaneous (no gene).
- Hydrogen sulfide [extracellular space] <=> Hydrogen sulfide [cytosol]. H2St, spontaneous (no gene).
- H+ [extracellular space] + Hypoxanthine [extracellular space] => H+ [cytosol] + Hypoxanthine [cytosol]. Hypoxanthine reversible transport via proton symport, encoded by WP_072912295.1.
- H+ [extracellular space] + Potassium [extracellular space] => H+ [cytosol] + Potassium [cytosol]. Potassium reversible transport  via proton symport, encoded by WP_072916961.1 or WP_072917435.1 or (WP_072910639.1 and WP_072916963.1).
- H+ [extracellular space] + L-Lactate [extracellular space] <=> H+ [cytosol] + L-Lactate [cytosol]. L lactate reversible transport via proton symport, encoded by WP_072911076.1 or WP_072912212.1 or WP_072912537.1.
- Sodium [cytosol] + H+ [extracellular space] => H+ [cytosol] + Sodium [extracellular space]. Sodium proton antiporter  HNA is 11, encoded by WP_072910460.1 or WP_072910461.1 or WP_072910462.1 or WP_072910463.1 or WP_072910464.1 or WP_072910465.1 or WP_072910485.1 or WP_072910573.1 or WP_072916707.1.
- Ammonium [extracellular space] <=> Ammonium [cytosol]. Ammonia reversible transport, encoded by WP_072910242.1 (can also be spontaneous).
- O2 [extracellular space] <=> O2 [cytosol]. O2 transport  diffusion, spontaneous (no gene).
- H+ [extracellular space] + Phosphate [extracellular space] <=> H+ [cytosol] + Phosphate [cytosol]. Phosphate reversible transport via symport, encoded by WP_072914935.1.
- H+ [extracellular space] + (R)-Pantothenate [extracellular space] <=> H+ [cytosol] + (R)-Pantothenate [cytosol]. Pantothenate reversible transport via proton symport, encoded by WP_072910452.1.
- H+ [extracellular space] + L-Proline [extracellular space] <=> H+ [cytosol] + L-Proline [cytosol]. L proline reversible transport via proton symport, encoded by WP_072914563.1 or WP_072917526.1.
- Spermidine [cytosol] + H+ [extracellular space] => H+ [cytosol] + Spermidine [extracellular space]. Spermidine transport out via proton antiport, encoded by WP_072914294.1.
- H+ [extracellular space] + Thiamin [extracellular space] => H+ [cytosol] + Thiamin [cytosol]. Thiamine transport in via proton symport, no gene assigned.
- Urea [extracellular space] <=> Urea [cytosol]. Urea transport via facilitate diffusion, encoded by WP_072916526.1.
- H+ [extracellular space] + Xanthosine [extracellular space] <=> H+ [cytosol] + Xanthosine [cytosol]. Xanthosine transport in via proton symport, no gene assigned.

Genes: WP_072914563.1, WP_072912713.1, WP_072910629.1, WP_072911638.1, WP_072914609.1, WP_072915201.1, WP_072911076.1, WP_072912212.1, WP_072917423.1, WP_072917424.1, WP_072917429.1, WP_084082510.1, WP_072916526.1, WP_072912295.1, WP_072916961.1, WP_072917435.1, WP_072910639.1, WP_072916963.1, WP_072912537.1, WP_072910460.1, WP_072910461.1, WP_072910462.1, WP_072910463.1, WP_072910464.1, WP_072910465.1, WP_072910485.1, WP_072910573.1, WP_072916707.1, WP_072910242.1, WP_072914935.1, WP_072910452.1, WP_072917526.1, WP_072914294.1